Organism: Solanum lycopersicum
Source: MapMan bin assignment (PLAZA 5.0)

Genes assigned to this bin (2):
- LOC101260890 (protein BTR1-like)
- LOC101266125 (protein BTR1)

MapMan bin: External stimuli response > virus > virus infection > resistance factor (BTR1)
Identifier: 26.11.3.2
Parent bin: External stimuli response > virus > virus infection
